# Limonene and pinene degradation - Skermania pinensis
KEGG pathway spin00903
Organism: Skermania pinensis (Prokaryotes > Bacteria > Actinomycetota > Skermania)
The steps and any description are KEGG's general ones. This genome's genes are matched to them by orthology.
Class: Metabolism > Metabolism of terpenoids and polyketides

Reactions:
- Perillyl aldehyde => Perillic acid. Perillyl aldehyde + H2O + NAD+ <=> Perillic acid + NADH + H+ (R06366, EC 1.2.1.3). Catalysed by aldehyde dehydrogenase (NAD+): KV203_05380, KV203_08205, KV203_08525, KV203_08640, KV203_10755, KV203_13530, KV203_13600, KV203_16805, KV203_18590.
- (+)-trans-Carveol => (+)-(S)-Carvone. (+)-trans-Carveol + NAD+ <=> (+)-(S)-Carvone + NADH + H+ (R06117, EC 1.1.1.275). Catalysed by (+)-trans-carveol dehydrogenase: KV203_08735.
- Limonene-1,2-epoxide => Limonene-1,2-diol. Limonene-1,2-epoxide + H2O <=> Limonene-1,2-diol (R05784, EC 3.3.2.8). Catalysed by limonene-1,2-epoxide hydrolase: KV203_11765.
- (4S)-Limonene-1,2-epoxide => (1R,2R,4S)-Limonene-1,2-diol. (4S)-Limonene-1,2-epoxide + H2O <=> (1R,2R,4S)-Limonene-1,2-diol (R09387, EC 3.3.2.8). Catalysed by limonene-1,2-epoxide hydrolase: KV203_11765.
